AGORA2 Peptoniphilus grossensis 35 6 1: Propanoate metabolism
Organism: Peptoniphilus grossensis 35 6 1
4 reactions and 5 genes.
Reactions are grouped by the subsystem they have in other AGORA2 strains.

1. methylisocitrate lyase, EC 4.1.3.30
   (2S,3R)-3-hydroxybutane-1,2,3-tricarboxylate ⇌ Pyruvate + Succinate  (cytoplasm)
   Genes: BIV18_RS06090
   MetaNetX MNXR3442

2. 2-Oxobutanoate formate lyase, EC 2.3.1.54
   2-Oxobutanoate + CoA → Formate + Propanoyl-CoA  (cytoplasm)
   Genes: BIV18_RS08365 or BIV18_RS06865
   MetaNetX MNXR3938

3. Phosphate acetyltransferase, EC 2.3.1.8
   phosphate + Propanoyl-CoA → CoA + Propanoyl phosphate  (cytoplasm)
   Genes: BIV18_RS06665
   MetaNetX MNXR4501

4. Propionate kinase, EC 2.7.2.1
   ADP + Propanoyl phosphate ⇌ ATP + Propionate  (cytoplasm)
   Genes: BIV18_RS09175
   MetaNetX MNXR4375